Organism: Tarenaya hassleriana
Source: MapMan bin assignment (PLAZA 5.0)

Subgroup 1 (4):
THA.LOC104802301, THA.LOC104805886, THA.LOC104806269, THA.LOC104809481

Subgroup 2 (1):
THA.LOC104818027

Subgroup 3 (2):
THA.LOC104799263, THA.LOC104810709

Subgroup 4 (6):
THA.LOC104812159 THA.LOC104823761 THA.LOC104805780 THA.LOC104798578 THA.LOC104823515 THA.LOC104806238

Subgroup 5 (1):
THA.LOC104798340

Subgroup 6 (2):
THA.LOC104816419, THA.LOC104821500

Subgroup 7 (1):
THA.LOC104821484

Subgroup 8 (1):
THA.LOC104816908

MapMan bin: Chromatin organisation > post-translational histone modification > histone lysine methylation > JmjC group histone demethylase activities
Identifier: 12.3.3.8
Parent bin: Chromatin organisation > post-translational histone modification > histone lysine methylation
Child terms with annotated genes: Chromatin organisation > post-translational histone modification > histone lysine methylation > JmjC group histone demethylase activities > histone demethylase (KDM3) (4); Chromatin organisation > post-translational histone modification > histone lysine methylation > JmjC group histone demethylase activities > histone demethylase (KDM5) (1); Chromatin organisation > post-translational histone modification > histone lysine methylation > JmjC group histone demethylase activities > histone demethylase (JMJD6) (2); Chromatin organisation > post-translational histone modification > histone lysine methylation > JmjC group histone demethylase activities > histone demethylase (PKDM7) (6); Chromatin organisation > post-translational histone modification > histone lysine methylation > JmjC group histone demethylase activities > histone demethylase (PKDM8) (1); Chromatin organisation > post-translational histone modification > histone lysine methylation > JmjC group histone demethylase activities > histone demethylase (PKDM9) (2); Chromatin organisation > post-translational histone modification > histone lysine methylation > JmjC group histone demethylase activities > histone demethylase (PKDM11) (1); Chromatin organisation > post-translational histone modification > histone lysine methylation > JmjC group histone demethylase activities > histone demethylase (PKDM12) (1)
